EMBL GEMs Lysinimicrobium pelophilum NBRC 109393: Murein Biosynthesis
Organism: Lysinimicrobium pelophilum NBRC 109393
3 reactions and 4 genes.
The model file names no subsystems; reactions are grouped by the subsystem or pathway that their identifiers have in BiGG, VMH, KEGG or MetaCyc, so a group may be only a fragment of its pathway.

reaction | equation | compartment | EC | gene rule | PMID
Murein D,D-carboxypeptidase (murein5p4p) (periplasm) | H2O + Two linked disacharide pentapeptide and tetrapeptide murein units (uncrosslinked, middle of chain) -> D-Alanine + Two linked disacharide tetrapeptide murein units (uncrosslinked, middle of chain) | periplasm | 3.4.16.4 | WP_062379533.1 | -
Murein polymerizing transglycosylase | 2 Undecaprenyl-diphospho-N-acetylmuramoyl-(N-acetylglucosamine)-L-ala-D-glu-meso-2,6-diaminopimeloyl-D-ala-D-ala [cytosol] -> 2 H+ [cytosol] + 2 Undecaprenyl diphosphate [cytosol] + Two linked disacharide pentapeptide murein units (uncrosslinked, middle of chain) [periplasm] | several | - | WP_062377394.1 or WP_082092373.1 | -
Murein crosslinking transpeptidase 1A:(A2pm->D-ala) (periplasm) | Two linked disacharide pentapeptide murein units (uncrosslinked, middle of chain) -> D-Alanine + Two disacharide linked murein units, pentapeptide crosslinked tetrapeptide (A2pm->D-ala) (middle of chain) | periplasm | - | WP_062381068.1 | -

Genes: WP_062381068.1, WP_062379533.1, WP_062377394.1, WP_082092373.1